Organism: Chenopodium quinoa
Source: MapMan bin assignment (MapMan store resource 546)

Genes assigned to this bin (2):
- aur62008369-ra
- aur62021730-ra

MapMan bin: Amino acid metabolism > amino acid degradation > proline > delta-1-pyrroline-5-carboxylate dehydrogenase
Identifier: 4.6.3.2
Parent bin: Amino acid metabolism > amino acid degradation > proline
